Nicotinate and nicotinamide metabolism - Micromonospora endophytica
KEGG pathway meno00760
Organism: Micromonospora endophytica (Prokaryotes > Bacteria > Actinomycetota > Micromonospora)
Derived from the reference map by orthology, which does not show that the pathway is active here.
Only part of this genome's gene assignments is listed here.
Class: Metabolism > Metabolism of cofactors and vitamins

## NAD biosynthesis, aspartate => quinolinate => NAD (module M00115, complete in this genome)
1) L-Aspartate => Iminoaspartate. L-Aspartate + Oxygen <=> Iminoaspartate + Hydrogen peroxide (R00481, EC 1.4.3.16). Catalysed by L-aspartate oxidase: nadB (Jiend_32800).
2) Iminoaspartate => Quinolinate. Quinolinate + 2 H2O + Orthophosphate <=> Iminoaspartate + Glycerone phosphate (R04292, EC 2.5.1.72). Catalysed by quinolinate synthase: nadA (Jiend_44890).
3) Quinolinate => Nicotinate D-ribonucleotide. Nicotinate D-ribonucleotide + Diphosphate + CO2 <=> Quinolinate + 5-Phospho-alpha-D-ribose 1-diphosphate (R03348, EC 2.4.2.19). Catalysed by nicotinate-nucleotide pyrophosphorylase (carboxylating): Jiend_32810.
4) Nicotinate D-ribonucleotide <=> Deamino-NAD+. ATP + Nicotinate D-ribonucleotide <=> Diphosphate + Deamino-NAD+ (R03005, EC 2.7.7.18). Catalysed by nicotinate-nucleotide adenylyltransferase: nadD (Jiend_41970).
5) Deamino-NAD+ => NAD+. ATP + Deamino-NAD+ + L-Glutamine + H2O <=> AMP + Diphosphate + NAD+ + L-Glutamate (R00257, EC 6.3.5.1). Catalysed by NAD+ synthase (glutamine-hydrolysing): Jiend_44380.

## Further reactions
* Succinate semialdehyde => Succinate. Succinate semialdehyde + NAD+ + H2O <=> Succinate + NADH + H+ (R00713, EC 1.2.1.16). Catalysed by succinate-semialdehyde dehydrogenase / glutarate-semialdehyde dehydrogenase: Jiend_08210, gabD_2 (Jiend_52490).
* Succinate semialdehyde => Succinate. Succinate semialdehyde + NADP+ + H2O <=> Succinate + NADPH + H+ (R00714, EC 1.2.1.16, 1.2.1.79). Catalysed by succinate-semialdehyde dehydrogenase / glutarate-semialdehyde dehydrogenase: Jiend_08210, gabD_2.
* Nicotinate D-ribonucleotide <=> Nicotinate. Nicotinate D-ribonucleotide + Diphosphate + ADP + Orthophosphate <=> Nicotinate + 5-Phospho-alpha-D-ribose 1-diphosphate + ATP + H2O + H+ (R01724, EC 6.3.4.21). Catalysed by nicotinate phosphoribosyltransferase: pncB (Jiend_16930).
* Nicotinate D-ribonucleotide => Nicotinate D-ribonucleoside. Nicotinate D-ribonucleotide + H2O <=> Nicotinate D-ribonucleoside + Orthophosphate (R03346, EC 3.1.3.5). Catalysed by 5'-nucleotidase: Jiend_48290; 5'/3'-nucleotidase: surE (Jiend_43580).
* Nicotinate D-ribonucleoside <=> Nicotinate. Nicotinate D-ribonucleoside + Orthophosphate <=> Nicotinate + alpha-D-Ribose 1-phosphate + H+ (R02295, EC 2.4.2.1). Catalysed by purine-nucleoside phosphorylase: deoD-2 (Jiend_31420).
* Deamino-NAD+ => Nicotinate D-ribonucleotide. Deamino-NAD+ + H2O <=> AMP + Nicotinate D-ribonucleotide (R03004, EC 3.6.1.22). Catalysed by NAD+ diphosphatase: Jiend_38210, Jiend_56200.
* Nicotinamide => Nicotinate. Nicotinamide + H2O <=> Nicotinate + Ammonia (R01268, EC 3.5.1.19). Catalysed by nicotinamidase/pyrazinamidase: Jiend_16940.
* NAD+ => Nicotinamide D-ribonucleotide. NAD+ + H2O <=> AMP + Nicotinamide D-ribonucleotide (R00103, EC 3.6.1.22). Catalysed by NAD+ diphosphatase: Jiend_38210, Jiend_56200.
* Nicotinamide D-ribonucleotide <=> NAD+. ATP + Nicotinamide D-ribonucleotide <=> Diphosphate + NAD+ (R00137, EC 2.7.7.18). Catalysed by nicotinate-nucleotide adenylyltransferase: nadD.
* NAD+ => NADP+. ATP + NAD+ <=> ADP + NADP+ (R00104, EC 2.7.1.23). Catalysed by NAD+ kinase: nadK2 (Jiend_04980).
* NAD+ <=> NADP+. NADPH + NAD+ <=> NADP+ + NADH (R00112, EC 1.6.1.1). Catalysed by NAD(P) transhydrogenase: udhA (Jiend_56660).
* Nicotinamide D-ribonucleotide => Nicotinate D-ribonucleotide. Nicotinamide D-ribonucleotide + H2O <=> Nicotinate D-ribonucleotide + Ammonia (R02322, EC 3.5.1.42). Catalysed by nicotinamide-nucleotide amidase: Jiend_12580.
* Nicotinamide D-ribonucleotide => Nicotinamide-beta-riboside. Nicotinamide D-ribonucleotide + H2O <=> Nicotinamide-beta-riboside + Orthophosphate (R02323, EC 3.1.3.5). Catalysed by 5'-nucleotidase: Jiend_48290; 5'/3'-nucleotidase: surE.
* Nicotinamide-beta-riboside <=> Nicotinamide. Nicotinamide-beta-riboside + Orthophosphate <=> Nicotinamide + alpha-D-Ribose 1-phosphate (R02294, EC 2.4.2.1). Catalysed by purine-nucleoside phosphorylase: deoD-2.

## Modules complete in this genome
* NAD biosynthesis, aspartate => quinolinate => NAD (M00115)
